L-homocysteine biosynthesis in Loa loa

Class: Amino-acid biosynthesis. Proteins placed by automatic annotation (unreviewed entries).

Sub-pathway: L-homocysteine from S-adenosyl-L-homocysteine
Step 1 of 1: adenosylhomocysteinase (EC 3.13.2.1). Genes: A0A1I7VEJ6
  S-adenosyl-L-homocysteine + H2O = L-homocysteine + adenosine [RHEA:21708]
